Gluconeogenesis in Sinorhizobium medicae WSM419

Class: Carbohydrate biosynthesis. Proteins placed by automatic annotation (unreviewed entries).

Member: triose-phosphate isomerase (EC 5.3.1.1). Genes: tpiA (Smed_1067, A6U8E0), Smed_2150 (A6UBF3)
  D-glyceraldehyde 3-phosphate = dihydroxyacetone phosphate [RHEA:18585]
Member: pyruvate carboxylase (EC 6.4.1.1). Genes: Smed_3139 (A6UE85)
  hydrogencarbonate + pyruvate + ATP = oxaloacetate + ADP + phosphate + H(+) [RHEA:20844]
